A KEGG organism pathway
Organism: Virgibacillus salarius (Prokaryotes > Bacteria > Bacilli > Virgibacillus)
Derived from the reference map by orthology, which does not show that the pathway is active here.
Only part of this genome's gene assignments is listed here.

## Reactions
* di-trans,poly-cis-Undecaprenyl diphosphate => di-trans,poly-cis-Undecaprenyl phosphate. di-trans,poly-cis-Undecaprenyl diphosphate + H2O <=> di-trans,poly-cis-Undecaprenyl phosphate + Orthophosphate (R05627, EC 3.6.1.27). Catalysed by undecaprenyl-diphosphatase: PD280_16915.
* D-Alanine + (DAG)1 (Glc)2 (GlcNAc)1 (Gro)2 (*)1 (P)2 => (Ala)1 (DAG)1 (Glc)2 (GlcNAc)1 (Gro)2 (*)1 (P)2. ATP + D-Alanine + G13185 <=> AMP + Diphosphate + G13186 (R12812, EC 6.1.1.13). Catalysed by D-alanine transfer protein: dltD (PD280_07485); D-alanine--poly(phosphoribitol) ligase subunit 2: dltC (PD280_07480).
* D-Alanine + (DAG)1 (Gal)2 (Glc)1 (Gro)2 (*)1 (P)2 => (Ala)1 (DAG)1 (Gal)2 (Glc)1 (Gro)2 (*)1 (P)2. ATP + D-Alanine + G13192 <=> AMP + Diphosphate + G13193 (R12904, EC 6.1.1.13). Catalysed by D-alanine transfer protein: dltD; D-alanine--poly(phosphoribitol) ligase subunit 2: dltC.
* N-Acetyl-alpha-D-glucosaminyl-diphospho-ditrans,octacis-undecaprenol + UDP-N-acetyl-D-mannosamine => N-Acetyl-beta-D-mannosaminyl-(1->4)-N-acetyl-alpha-D-glucosaminyl-diphospho-ditrans,octacis-undecaprenol. UDP-N-acetyl-D-mannosamine + N-Acetyl-alpha-D-glucosaminyl-diphospho-ditrans,octacis-undecaprenol <=> N-Acetyl-beta-D-mannosaminyl-(1->4)-N-acetyl-alpha-D-glucosaminyl-diphospho-ditrans,octacis-undecaprenol + UDP (R06129, EC 2.4.1.187). Catalysed by N-acetylglucosaminyldiphosphoundecaprenol N-acetyl-beta-D-mannosaminyltransferase: PD280_10015.
* N-Acetyl-beta-D-mannosaminyl-(1->4)-N-acetyl-alpha-D-glucosaminyl-diphospho-ditrans,octacis-undecaprenol + CDP-glycerol => 4-O-[(2R)-1-Glycerophospho]-N-acetyl-beta-D-mannosaminyl-(1->4)-N-acetyl-alpha-D-glucosaminyl-diphospho-ditrans,octacis-undecaprenol. CDP-glycerol + N-Acetyl-beta-D-mannosaminyl-(1->4)-N-acetyl-alpha-D-glucosaminyl-diphospho-ditrans,octacis-undecaprenol <=> CMP + 4-O-[(2R)-1-Glycerophospho]-N-acetyl-beta-D-mannosaminyl-(1->4)-N-acetyl-alpha-D-glucosaminyl-diphospho-ditrans,octacis-undecaprenol (R12860, EC 2.7.8.44). Catalysed by teichoic acid glycerol-phosphate primase: PD280_09970.
* D-Alanine + alpha-Glycosylated WTA => (Ala)1 (Glc)1 (GlcNAc)1 (Gro)2 (ManNAc)1 (*)1 (P)2 (PP-Und)1. ATP + D-Alanine + alpha-Glycosylated WTA <=> AMP + Diphosphate + G13180 (R12863, EC 6.1.1.13). Catalysed by D-alanine transfer protein: dltD; D-alanine--poly(phosphoribitol) ligase subunit 2: dltC.
* D-Alanine + beta-Glycosylated WTA => (Ala)1 (Glc)1 (GlcNAc)1 (Gro)1 (ManNAc)1 (Rib-ol)2 (*)1 (P)3 (PP-Und)1. ATP + D-Alanine + beta-Glycosylated WTA <=> AMP + Diphosphate + G13171 (R12867, EC 6.1.1.13). Catalysed by D-alanine transfer protein: dltD; D-alanine--poly(phosphoribitol) ligase subunit 2: dltC.
* D-Alanine + alpha-O-GlcNAcylated WTA => (Ala)1 (GlcNAc)2 (Gro)2 (ManNAc)1 (Rib-ol)1 (*)1 (P)3 (PP-Und)1. ATP + D-Alanine + alpha-O-GlcNAcylated WTA <=> AMP + Diphosphate + G13175 (R12871, EC 6.1.1.13). Catalysed by D-alanine transfer protein: dltD; D-alanine--poly(phosphoribitol) ligase subunit 2: dltC.
* D-Alanine + beta-O-GlcNAcylated WTA => (Ala)1 (GlcNAc)2 (Gro)2 (ManNAc)1 (Rib-ol)1 (*)1 (P)3 (PP-Und)1. ATP + D-Alanine + beta-O-GlcNAcylated WTA <=> AMP + Diphosphate + G13177 (R12873, EC 6.1.1.13). Catalysed by D-alanine transfer protein: dltD; D-alanine--poly(phosphoribitol) ligase subunit 2: dltC.
* D-Alanine + (GlcNAc)2 (Gro)2 (ManNAc)1 (Rib-ol)1 (*)1 (P)3 (PP-Und)1 => (Ala)1 (GlcNAc)2 (Gro)2 (ManNAc)1 (Rib-ol)1 (*)1 (P)3 (PP-Und)1. ATP + D-Alanine + G13178 <=> AMP + Diphosphate + G13179 (R12875, EC 6.1.1.13). Catalysed by D-alanine transfer protein: dltD; D-alanine--poly(phosphoribitol) ligase subunit 2: dltC.
* Phosphatidylglycerol + Glc2-DAG => GroP-Glc2DAG. Phosphatidylglycerol + Glc2-DAG <=> 1,2-Diacyl-sn-glycerol + GroP-Glc2DAG (R12900, EC 2.7.8.20). Catalysed by lipoteichoic acid synthase: PD280_15405.
* Phosphatidylglycerol + GroP-Glc2DAG => Polyglycerolphosphate lipoteichoic acid. n Phosphatidylglycerol + GroP-Glc2DAG <=> n 1,2-Diacyl-sn-glycerol + Polyglycerolphosphate lipoteichoic acid (R12901). Catalysed by lipoteichoic acid synthase: PD280_15405.
* Phosphatidylglycerol + GroP-Gal-Glc-DAG => Polyglycerolphosphate lipoteichoic acid. n Phosphatidylglycerol + GroP-Gal-Glc-DAG <=> n 1,2-Diacyl-sn-glycerol + Polyglycerolphosphate lipoteichoic acid (R12813). Catalysed by lipoteichoic acid synthase: PD280_15405.

## Other genes on the map
* PD280_08470: LCP family protein [K01005; EC 2.7.8.-]
* PD280_10020: LCP family protein [K01005; EC 2.7.8.-]

Name of this pathway: Teichoic acid biosynthesis - Virgibacillus salarius
KEGG pathway vss00552
Class: Metabolism > Glycan biosynthesis and metabolism

Teichoic acids (TAs) are a class of cell surface glycopolymers found in the cell wall of Gram-positive bacteria. They are anionic polymers consisting of glycerol phosphate (GroP) or ribitol phosphate (RboP) repeat units linked by phosphodiester bonds. There are two types of teichoic acids: wall teichoic acid (WTA), which is attached to peptidoglycan by a disaccharide linkage unit, and lipoteichoic acid (LTA), which is attached to the plasma membrane by the Glc-DAG anchor. The repat units of both WTA and LTA may further be modified by glycosyl residues and/or D-alanine esters, generating structural variations.
